# Tp57577_TGAC_v2_gene27089 targets

Organism: Trifolium pratense
Source: PlantRegMap
Method: promoter motif matches that lie in conserved elements or pass the FunTFBS conservation filter

Targets with a functional binding site (FunTFBS) (89):
Tp57577_TGAC_v2_gene21208, Tp57577_TGAC_v2_gene32371, Tp57577_TGAC_v2_gene35240, Tp57577_TGAC_v2_gene21692, Tp57577_TGAC_v2_gene31531, Tp57577_TGAC_v2_gene30648, Tp57577_TGAC_v2_gene24722, Tp57577_TGAC_v2_gene12390, Tp57577_TGAC_v2_gene26632, Tp57577_TGAC_v2_gene15488, Tp57577_TGAC_v2_gene11516, Tp57577_TGAC_v2_gene13700, Tp57577_TGAC_v2_gene37824, Tp57577_TGAC_v2_gene15668, Tp57577_TGAC_v2_gene32679, Tp57577_TGAC_v2_gene13712, Tp57577_TGAC_v2_gene1501, Tp57577_TGAC_v2_gene21040, Tp57577_TGAC_v2_gene20946, Tp57577_TGAC_v2_gene4440, Tp57577_TGAC_v2_gene4487, Tp57577_TGAC_v2_gene16519, Tp57577_TGAC_v2_gene22417, Tp57577_TGAC_v2_gene9053, Tp57577_TGAC_v2_gene22806,
Tp57577_TGAC_v2_gene23427, Tp57577_TGAC_v2_gene26069, Tp57577_TGAC_v2_gene35168, Tp57577_TGAC_v2_gene6251, Tp57577_TGAC_v2_gene32505, Tp57577_TGAC_v2_gene23402, Tp57577_TGAC_v2_gene12472, Tp57577_TGAC_v2_gene35729, Tp57577_TGAC_v2_gene9679, Tp57577_TGAC_v2_gene23680, Tp57577_TGAC_v2_gene37455, Tp57577_TGAC_v2_gene35265, Tp57577_TGAC_v2_gene28431, Tp57577_TGAC_v2_gene26167, Tp57577_TGAC_v2_gene38458, Tp57577_TGAC_v2_gene14550, Tp57577_TGAC_v2_gene26752, elongin-A, Tp57577_TGAC_v2_gene25625, Tp57577_TGAC_v2_gene19321, Tp57577_TGAC_v2_gene34099, Tp57577_TGAC_v2_gene9306, Tp57577_TGAC_v2_gene13631, Tp57577_TGAC_v2_gene34349, Tp57577_TGAC_v2_gene2846,
Tp57577_TGAC_v2_gene32284, Tp57577_TGAC_v2_gene17202, Tp57577_TGAC_v2_gene4078, Tp57577_TGAC_v2_gene3125, Tp57577_TGAC_v2_gene20734, Tp57577_TGAC_v2_gene26476, Tp57577_TGAC_v2_gene17279, Tp57577_TGAC_v2_gene27680, Tp57577_TGAC_v2_gene14109, Tp57577_TGAC_v2_gene3257, Tp57577_TGAC_v2_gene30758, Tp57577_TGAC_v2_gene4901, Tp57577_TGAC_v2_gene6800, Tp57577_TGAC_v2_gene38220, Tp57577_TGAC_v2_gene35287, Tp57577_TGAC_v2_gene1705, Tp57577_TGAC_v2_gene3377, Tp57577_TGAC_v2_gene2713, Tp57577_TGAC_v2_gene38381, Tp57577_TGAC_v2_gene17896, Tp57577_TGAC_v2_gene27173, Tp57577_TGAC_v2_gene15189, Tp57577_TGAC_v2_gene31454, Tp57577_TGAC_v2_gene28077, Tp57577_TGAC_v2_gene38400,
Tp57577_TGAC_v2_gene38373, Tp57577_TGAC_v2_gene8294, Tp57577_TGAC_v2_gene37748, Tp57577_TGAC_v2_gene23200, Tp57577_TGAC_v2_gene1544, Tp57577_TGAC_v2_gene37613, Tp57577_TGAC_v2_gene32693, Tp57577_TGAC_v2_gene4548, Tp57577_TGAC_v2_gene26291, Tp57577_TGAC_v2_gene26252, Tp57577_TGAC_v2_gene16467, Tp57577_TGAC_v2_gene1165, Tp57577_TGAC_v2_gene29754, Tp57577_TGAC_v2_gene14111

Targets with a motif in a conserved element (92):
Tp57577_TGAC_v2_gene1024, Tp57577_TGAC_v2_gene10276, Tp57577_TGAC_v2_gene10692, Tp57577_TGAC_v2_gene10770, Tp57577_TGAC_v2_gene11342, Tp57577_TGAC_v2_gene11363, Tp57577_TGAC_v2_gene12342, Tp57577_TGAC_v2_gene12520, Tp57577_TGAC_v2_gene12693, Tp57577_TGAC_v2_gene13181, Tp57577_TGAC_v2_gene13455, Tp57577_TGAC_v2_gene13776, Tp57577_TGAC_v2_gene14001, Tp57577_TGAC_v2_gene14370, Tp57577_TGAC_v2_gene14472, Tp57577_TGAC_v2_gene15143, Tp57577_TGAC_v2_gene15828, Tp57577_TGAC_v2_gene15959, Tp57577_TGAC_v2_gene16309, Tp57577_TGAC_v2_gene16918, Tp57577_TGAC_v2_gene1717, Tp57577_TGAC_v2_gene1723, Tp57577_TGAC_v2_gene17534, Tp57577_TGAC_v2_gene17746, Tp57577_TGAC_v2_gene17933,
Tp57577_TGAC_v2_gene18180, Tp57577_TGAC_v2_gene18898, Tp57577_TGAC_v2_gene19722, Tp57577_TGAC_v2_gene2029, Tp57577_TGAC_v2_gene2123, Tp57577_TGAC_v2_gene21747, Tp57577_TGAC_v2_gene22468, Tp57577_TGAC_v2_gene22716, Tp57577_TGAC_v2_gene23320, Tp57577_TGAC_v2_gene23806, Tp57577_TGAC_v2_gene24472, Tp57577_TGAC_v2_gene24702, Tp57577_TGAC_v2_gene25116, Tp57577_TGAC_v2_gene26058, Tp57577_TGAC_v2_gene26140, Tp57577_TGAC_v2_gene26231, Tp57577_TGAC_v2_gene26279, Tp57577_TGAC_v2_gene26286, Tp57577_TGAC_v2_gene26614, Tp57577_TGAC_v2_gene27732, Tp57577_TGAC_v2_gene27832, Tp57577_TGAC_v2_gene27887, Tp57577_TGAC_v2_gene27935, Tp57577_TGAC_v2_gene27945, Tp57577_TGAC_v2_gene2798,
Tp57577_TGAC_v2_gene28202, Tp57577_TGAC_v2_gene28284, Tp57577_TGAC_v2_gene28979, Tp57577_TGAC_v2_gene29055, Tp57577_TGAC_v2_gene2983, Tp57577_TGAC_v2_gene3001, Tp57577_TGAC_v2_gene30328, Tp57577_TGAC_v2_gene30435, Tp57577_TGAC_v2_gene30752, Tp57577_TGAC_v2_gene31251, Tp57577_TGAC_v2_gene31283, Tp57577_TGAC_v2_gene32427, Tp57577_TGAC_v2_gene32488, Tp57577_TGAC_v2_gene3358, Tp57577_TGAC_v2_gene33976, Tp57577_TGAC_v2_gene3410, Tp57577_TGAC_v2_gene3504, Tp57577_TGAC_v2_gene36957, Tp57577_TGAC_v2_gene36964, Tp57577_TGAC_v2_gene37327, Tp57577_TGAC_v2_gene37569, Tp57577_TGAC_v2_gene38010, Tp57577_TGAC_v2_gene38995, Tp57577_TGAC_v2_gene39221, Tp57577_TGAC_v2_gene4565,
Tp57577_TGAC_v2_gene4653, Tp57577_TGAC_v2_gene4672, Tp57577_TGAC_v2_gene4883, Tp57577_TGAC_v2_gene4922, Tp57577_TGAC_v2_gene5914, Tp57577_TGAC_v2_gene5917, Tp57577_TGAC_v2_gene5962, Tp57577_TGAC_v2_gene6226, Tp57577_TGAC_v2_gene6231, Tp57577_TGAC_v2_gene6290, Tp57577_TGAC_v2_gene6426, Tp57577_TGAC_v2_gene6452, Tp57577_TGAC_v2_gene6957, Tp57577_TGAC_v2_gene7853, Tp57577_TGAC_v2_gene8478, Tp57577_TGAC_v2_gene9441, Tp57577_TGAC_v2_gene9578
